L-proline biosynthesis in Testicularia cyperi

Class: Amino-acid biosynthesis. Proteins placed by automatic annotation (unreviewed entries).

Sub-pathway: L-glutamate 5-semialdehyde from L-glutamate
Step 2 of 2: glutamate-5-semialdehyde dehydrogenase (EC 1.2.1.41). Genes: BCV70DRAFT_199089 (A0A317XUX0)
  L-glutamate 5-semialdehyde + phosphate + NADP(+) = L-glutamyl 5-phosphate + NADPH + H(+) [RHEA:19541]

Sub-pathway: L-glutamate 5-semialdehyde from L-ornithine
Step 1 of 1: ornithine aminotransferase (EC 2.6.1.13). Genes: BCV70DRAFT_200257 (A0A317XRW1)
  a 2-oxocarboxylate + L-ornithine = L-glutamate 5-semialdehyde + an L-alpha-amino acid [RHEA:13877]

Sub-pathway: L-proline from L-glutamate 5-semialdehyde
Step 1 of 1: pyrroline-5-carboxylate reductase (EC 1.5.1.2). Genes: BCV70DRAFT_201580 (A0A317XKF2)
  L-proline + NADP(+) = (S)-1-pyrroline-5-carboxylate + NADPH + 2 H(+) [RHEA:14109]
